Organism: Cyanistes caeruleus. Proteins placed by automatic annotation (unreviewed entries).

Sub-pathway: serotonin from L-tryptophan
Step 1 of 2: tryptophan 5-monooxygenase (EC 1.14.16.4). Genes: TPH2 (A0A8C0UKD2), TPH1 (A0A8C0ULB6)
  (6R)-L-erythro-5,6,7,8-tetrahydrobiopterin + L-tryptophan + O2 = 5-hydroxy-L-tryptophan + (4aS,6R)-4a-hydroxy-L-erythro-5,6,7,8-tetrahydrobiopterin [RHEA:16709]

Pathway: serotonin biosynthesis (aromatic compound metabolism) in Cyanistes caeruleus.
